Organism: Hydrogenovibrio crunogenus SP-41, genome GCF_004786015.1 (Gammaproteobacteria); 4 of 4 orthologous groups of one pathway present.

- SerA, Phosphoglycerate dehydrogenase (COG0111; EC 1.1.1.95): GHNINEIG_RS02285 (WP_135795144.1, 375 aa), GHNINEIG_RS03295 (WP_135795326.1, 409 aa)
- SerC, Phosphoserine aminotransferase (COG1932; EC 2.6.1.52): GHNINEIG_RS06300 (WP_135795856.1, 354 aa)
- SerB, Phosphoserine phosphatase (COG0560; EC 3.1.3.3): GHNINEIG_RS05280 (WP_135795680.1, 218 aa), GHNINEIG_RS08520 (WP_135796251.1, 275 aa)
- GlyA, Glycine/serine hydroxymethyltransferase (COG0112; EC 2.1.2.1): GHNINEIG_RS07345 (WP_135796047.1, 423 aa)

Pathway or system: Serine biosynthesis.
